Butanoate metabolism - Pyricularia grisea
KEGG pathway pgri00650
Organism: Pyricularia grisea (Eukaryotes > Fungi > Ascomycetes > Sordariomycetes)
Derived from the reference map by orthology, which does not show that the pathway is active here.
Class: Metabolism > Carbohydrate metabolism

GABA (gamma-Aminobutyrate) shunt (module M00027, complete in this genome)
1) L-Glutamate => 4-Aminobutanoate. L-Glutamate <=> 4-Aminobutanoate + CO2 (R00261, EC 4.1.1.15). Catalysed by glutamate decarboxylase: PgNI_05515, PgNI_07075, PgNI_10560.
2) 4-Aminobutanoate <=> Succinate semialdehyde. 4-Aminobutanoate + 2-Oxoglutarate <=> Succinate semialdehyde + L-Glutamate (R01648, EC 2.6.1.19). Catalysed by 4-aminobutyrate aminotransferase / (S)-3-amino-2-methylpropionate transaminase: PgNI_03833.
3) Succinate semialdehyde => Succinate. Succinate semialdehyde + NAD+ + H2O <=> Succinate + NADH + H+ (R00713, EC 1.2.1.16). Catalysed by succinate-semialdehyde dehydrogenase / glutarate-semialdehyde dehydrogenase: PgNI_11149, PgNI_04326. Alternatively: Succinate semialdehyde + NADP+ + H2O <=> Succinate + NADPH + H+ (R00714, EC 1.2.1.16, 1.2.1.79). Catalysed by succinate-semialdehyde dehydrogenase / glutarate-semialdehyde dehydrogenase: PgNI_11149, PgNI_04326.

Ketone body biosynthesis, acetyl-CoA => acetoacetate/3-hydroxybutyrate/acetone (module M00088, partly present)
1) Acetyl-CoA <=> Acetoacetyl-CoA. 2 Acetyl-CoA <=> CoA + Acetoacetyl-CoA (R00238, EC 2.3.1.9). Catalysed by acetyl-CoA C-acetyltransferase: PgNI_00384, PgNI_03740.
2) Acetoacetyl-CoA + Acetyl-CoA => (S)-3-Hydroxy-3-methylglutaryl-CoA. (S)-3-Hydroxy-3-methylglutaryl-CoA + CoA <=> Acetyl-CoA + H2O + Acetoacetyl-CoA (R01978, EC 2.3.3.10). Catalysed by hydroxymethylglutaryl-CoA synthase: PgNI_08219.
3) (S)-3-Hydroxy-3-methylglutaryl-CoA => Acetoacetate + Acetyl-CoA. (S)-3-Hydroxy-3-methylglutaryl-CoA <=> Acetyl-CoA + Acetoacetate (R01360, EC 4.1.3.4). Catalysed by hydroxymethylglutaryl-CoA lyase: PgNI_06128.
4) Acetoacetate <=> (R)-3-Hydroxybutanoate. Reaction R01361. No gene is listed for this step.
5) From the product of step 3: Acetoacetate => Acetone. Reaction R01366. No gene is listed for this step.

Further reactions
* Acetoacetate <=> Acetoacetyl-CoA. Succinyl-CoA + Acetoacetate <=> Succinate + Acetoacetyl-CoA (R00410, EC 2.8.3.5). Catalysed by 3-oxoacid CoA-transferase: PgNI_08420.
* Acetoacetate => Acetoacetyl-CoA. ATP + Acetoacetate + CoA <=> AMP + Diphosphate + Acetoacetyl-CoA (R01357, EC 6.2.1.16). Catalysed by acetoacetyl-CoA synthetase: PgNI_09556, PgNI_01569.
* Pyruvate => (S)-2-Acetolactate. (S)-2-Acetolactate + CO2 <=> 2 Pyruvate (R00226, EC 2.2.1.6). Catalysed by acetolactate synthase I/II/III large subunit: PgNI_05940; acetolactate synthase I/III small subunit: PgNI_08137.
* Crotonoyl-CoA <=> (S)-3-Hydroxybutanoyl-CoA. (S)-3-Hydroxybutanoyl-CoA <=> Crotonoyl-CoA + H2O (R03026, EC 4.2.1.17). Catalysed by enoyl-CoA hydratase: PgNI_09976, PgNI_11804, PgNI_04158.
* (S)-3-Hydroxybutanoyl-CoA <=> Acetoacetyl-CoA. (S)-3-Hydroxybutanoyl-CoA + NADP+ <=> Acetoacetyl-CoA + NADPH + H+ (R01976, EC 1.1.1.157). Catalysed by 3-hydroxybutyryl-CoA dehydrogenase: PgNI_02437.
* 2-Oxoglutarate => 2-Hydroxyglutarate. 2-Hydroxyglutarate + FAD <=> 2-Oxoglutarate + FADH2 (R03534, EC 1.1.99.2). Catalysed by 2-hydroxyglutarate dehydrogenase: PgNI_11485.

Compounds on the reference map, across all species
Pyruvate; Acetyl-CoA; L-Glutamate; 2-Oxoglutarate; Succinate; Succinyl-CoA; Fumarate; Methanol; Butanoyl-CoA; Acetoacetate; Acetone; Succinate semialdehyde; Butanoic acid; Acetoacetyl-CoA; 4-Aminobutanoate; (S)-3-Hydroxy-3-methylglutaryl-CoA; (R)-Malate; Diacetyl; (R)-Acetoin; Crotonoyl-CoA; 4-Hydroxybutanoic acid; (R)-3-Hydroxybutanoate; (S)-3-Hydroxybutanoyl-CoA; Maleic acid; Butanal; (S)-Acetoin; Propan-2-ol; Vinylacetyl-CoA; Glutaconyl-1-CoA; Butanoylphosphate; 2-Hydroxyglutarate; (R,R)-Butane-2,3-diol; (S,S)-Butane-2,3-diol; 2-Hydroxyglutaryl-CoA; (R)-3-Hydroxybutanoyl-CoA; (R)-3-((R)-3-Hydroxybutanoyloxy)butanoate; (S)-2-Acetolactate; 1-Butanol; Poly-beta-hydroxybutyrate; 3-Butynoate; 3-Butyn-1-al; 3-Butyn-1-ol; 4-Hydroxybutyryl-CoA; Methyl acetate; meso-2,3-Butanediol; Propane; Butane

Modules complete in this genome
* GABA (gamma-Aminobutyrate) shunt (M00027)

Related pathways
* Glycolysis / Gluconeogenesis; Citrate cycle (TCA cycle); Alanine, aspartate and glutamate metabolism; Arginine and proline metabolism; Pyruvate metabolism; Vitamin B6 metabolism
